Biotin biosynthesis in Allostigmatella erecta

Class: Cofactor biosynthesis. Proteins placed by automatic annotation (unreviewed entries).

Sub-pathway: 7,8-diaminononanoate from 8-amino-7-oxononanoate (SAM route)
Step 1 of 1: adenosylmethionine--8-amino-7-oxononanoate transaminase (EC 2.6.1.62). Genes: bioA (SAMN05443639_115118, A0A1I0KYE4)
  (8S)-8-amino-7-oxononanoate + S-adenosyl-L-methionine = S-adenosyl-4-methylsulfanyl-2-oxobutanoate + (7R,8S)-7,8-diammoniononanoate [RHEA:16861]

Sub-pathway: biotin from 7,8-diaminononanoate
Step 1 of 2: dethiobiotin synthase (EC 6.3.3.3). Genes: bioD (SAMN05443639_105321, A0A1I0I5V1)
  (7R,8S)-7,8-diammoniononanoate + CO2 + ATP = (4R,5S)-dethiobiotin + ADP + phosphate + 3 H(+) [RHEA:15805]
Step 2 of 2: biotin synthase (EC 2.8.1.6). Genes: bioB (SAMN05443639_105319, A0A1I0I7Q8)
  (4R,5S)-dethiobiotin + (sulfur carrier)-SH + 2 reduced [2Fe-2S]-[ferredoxin] + 2 S-adenosyl-L-methionine = (sulfur carrier)-H + biotin + 2 5'-deoxyadenosine + 2 L-methionine + 2 oxidized [2Fe-2S]-[ferredoxin] [RHEA:22060]

Not placed at a step:
Member: 8-amino-7-oxononanoate synthase (EC 2.3.1.47). Genes: SAMN05443639_105320 (A0A1I0I5W7)
  6-carboxyhexanoyl-[ACP] + L-alanine + H(+) = (8S)-8-amino-7-oxononanoate + holo-[ACP] + CO2 [RHEA:42288]
